EMBL GEMs Pseudomonas syringae pv syringae B728a: Pentose phosphate pathway
Organism: Pseudomonas syringae pv syringae B728a
12 reactions and 14 genes.
The model file names no subsystems; reactions are grouped by the subsystem or pathway that their identifiers have in BiGG, VMH, KEGG or MetaCyc, so a group may be only a fragment of its pathway.

1. Glucose 6-phosphate dehydrogenase, EC 1.1.1.49
   D-Glucose 6-phosphate + NADP+ ⇌ 6-phospho-D-glucono-1,5-lactone + H+ + NADPH  (cytosol)
   Genes: YP_234212.1 or YP_236060.1

2. 6-phosphogluconolactonase, EC 3.1.1.31
   6-phospho-D-glucono-1,5-lactone + H2O → 6-Phospho-D-gluconate + H+  (cytosol)
   Genes: YP_234213.1 or YP_235571.1

3. 6-phosphogluconate dehydratase, EC 4.2.1.12
   6-Phospho-D-gluconate → 2-Dehydro-3-deoxy-D-gluconate 6-phosphate + H2O  (cytosol)
   Genes: YP_234201.1 or YP_237847.1

4. 2-dehydro-3-deoxy-phosphogluconate aldolase, EC 4.1.2.55
   2-Dehydro-3-deoxy-D-gluconate 6-phosphate → Glyceraldehyde 3-phosphate + Pyruvate  (cytosol)
   Genes: YP_234214.1

5. Transaldolase, EC 2.2.1.2
   Glyceraldehyde 3-phosphate + Sedoheptulose 7-phosphate ⇌ D-Erythrose 4-phosphate + D-Fructose 6-phosphate  (cytosol)
   Genes: YP_234996.1

6. Transketolase, EC 2.2.1.1
   D-Erythrose 4-phosphate + D-Xylulose 5-phosphate ⇌ D-Fructose 6-phosphate + Glyceraldehyde 3-phosphate  (cytosol)
   Genes: YP_237857.1

7. Transketolase, EC 2.2.1.1
   Alpha-D-Ribose 5-phosphate + D-Xylulose 5-phosphate ⇌ Glyceraldehyde 3-phosphate + Sedoheptulose 7-phosphate  (cytosol)
   Genes: YP_237857.1

8. Phosphogluconate dehydrogenase, EC 1.1.1.44
   6-Phospho-D-gluconate + NADP+ → CO2 + NADPH + D-Ribulose 5-phosphate  (cytosol)
   Genes: YP_236061.1

9. Ribulose 5-phosphate 3-epimerase, EC 5.1.3.1
   D-Ribulose 5-phosphate ⇌ D-Xylulose 5-phosphate  (cytosol)
   Genes: YP_237679.1

10. Ribose-5-phosphate isomerase, EC 5.3.1.6
   Alpha-D-Ribose 5-phosphate ⇌ D-Ribulose 5-phosphate  (cytosol)
   Genes: YP_235649.1 or YP_237912.1

11. Glucose 6 phosphate isomerase, EC 5.3.1.9
   D-Glucose 6-phosphate ⇌ Beta D glucose 6 phosphate  (cytosol)
   Genes: YP_233922.1

12. Beta-D-Glucose-6-phosphate NADP+ 1-oxoreductase, EC 1.1.1.49
   NADP+ + Beta D glucose 6 phosphate → 6-phospho-D-glucono-1,5-lactone + H+ + NADPH  (cytosol)
   Genes: YP_234212.1 or YP_236060.1

Genes: YP_234214.1, YP_234201.1, YP_237847.1, YP_234212.1, YP_236060.1, YP_233922.1, YP_236061.1, YP_234213.1, YP_235571.1, YP_237679.1, YP_235649.1, YP_237912.1, YP_234996.1, YP_237857.1